C4 acid pathway in Bathycoccus prasinos

Class: Photosynthesis. Proteins placed by automatic annotation (unreviewed entries).

Member: glycine transaminase (EC 2.6.1.4); alanine--glyoxylate transaminase (EC 2.6.1.44). Genes: Bathy09g02960 (K8FES7)
  glycine + 2-oxoglutarate = glyoxylate + L-glutamate [RHEA:14089]
  glyoxylate + L-alanine = glycine + pyruvate [RHEA:24248]
